Organism: Carpinus fangiana
Source: MapMan bin assignment (PLAZA 5.0)

Large subunit (1):
Cfa012924

MapMan bin: RNA biosynthesis > RNA polymerase III-dependent transcription > TFIIIf transcription factor heterodimer
Identifier: 15.4.6
Parent bin: RNA biosynthesis > RNA polymerase III-dependent transcription
Child terms with annotated genes: RNA biosynthesis > RNA polymerase III-dependent transcription > TFIIIf transcription factor heterodimer > large subunit (1)
